EMBL GEMs Cytophaga hutchinsonii ATCC 33406: Transport, Inner Membrane
Organism: Cytophaga hutchinsonii ATCC 33406
81 reactions and 19 genes.
The model file names no subsystems; reactions are grouped by the subsystem or pathway that their identifiers have in BiGG, VMH, KEGG or MetaCyc, so a group may be only a fragment of its pathway.

1. 1,2 diacylglycerol transport via flipping (periplasm to cytoplasm, n-C12:0) (12DGR120tipp)
   1,2-Diacyl-sn-glycerol (didodecanoyl, n-C12:0) [periplasm] -> 1,2-Diacyl-sn-glycerol (didodecanoyl, n-C12:0) [cytosol]

2. 1,2 diacylglycerol transport via flipping (periplasm to cytoplasm, n-C16:1) (12DGR161tipp)
   1,2-Diacyl-sn-glycerol (dihexadec-9-enoyl, n-C16:1) [periplasm] -> 1,2-Diacyl-sn-glycerol (dihexadec-9-enoyl, n-C16:1) [cytosol]

3. 1,2 diacylglycerol transport via flipping (periplasm to cytoplasm, n-C18:0) (12DGR180tipp)
   1,2-Diacyl-sn-glycerol (dioctadecanoyl, n-C18:0) [periplasm] -> 1,2-Diacyl-sn-glycerol (dioctadecanoyl, n-C18:0) [cytosol]

4. 1,2 diacylglycerol transport via flipping (periplasm to cytoplasm, n-C18:1) (12DGR181tipp)
   1,2-Diacyl-sn-glycerol (dioctadec-11-enoyl, n-C18:1) [periplasm] -> 1,2-Diacyl-sn-glycerol (dioctadec-11-enoyl, n-C18:1) [cytosol]

5. 1,4-alpha-D-glucan transport via ABC system (periplasm) (14GLUCANabcpp)
   ATP [cytosol] + H2O [cytosol] + 1,4-alpha-D-glucan [periplasm] -> 1,4-alpha-D-glucan [cytosol] + ADP [cytosol] + H+ [cytosol] + Phosphate [cytosol]

6. 2-Acyl-sn-glycero-3-phosphatidate (n-C14:0) transporter via facilitated diffusion (periplasm) (2AGPA140tipp)
   2-tetradecanoyl-sn-glycerol 3-phosphate [periplasm] -> 2-tetradecanoyl-sn-glycerol 3-phosphate [cytosol]

7. 2-Acyl-sn-glycero-3-phosphatidate (n-C18:0) transporter via facilitated diffusion (periplasm) (2AGPA180tipp)
   2-octadecanoyl-sn-glycerol 3-phosphate [periplasm] -> 2-octadecanoyl-sn-glycerol 3-phosphate [cytosol]

8. 2-Acyl-sn-glycero-3-phosphatidate (n-C18:1) transporter via facilitated diffusion (periplasm) (2AGPA181tipp)
   2-octadec-11-enoyl-sn-glycerol 3-phosphate [periplasm] -> 2-octadec-11-enoyl-sn-glycerol 3-phosphate [cytosol]

9. 2-Acyl-sn-glycero-3-phosphoethanolamine (n-C12:0) transporter via facilitated diffusion (periplasm) (2AGPE120tipp)
   2-Acyl-sn-glycero-3-phosphoethanolamine (n-C12:0) [periplasm] -> 2-Acyl-sn-glycero-3-phosphoethanolamine (n-C12:0) [cytosol]

10. 2-Acyl-sn-glycero-3-phosphoethanolamine (n-C14:0) transporter via facilitated diffusion (periplasm) (2AGPE140tipp)
   2-Acyl-sn-glycero-3-phosphoethanolamine (n-C14:0) [periplasm] -> 2-Acyl-sn-glycero-3-phosphoethanolamine (n-C14:0) [cytosol]

11. 2-Acyl-sn-glycero-3-phosphoethanolamine (n-C14:1) transporter via facilitated diffusion (periplasm) (2AGPE141tipp)
   2-Acyl-sn-glycero-3-phosphoethanolamine (n-C14:1) [periplasm] -> 2-Acyl-sn-glycero-3-phosphoethanolamine (n-C14:1) [cytosol]

12. 2-Acyl-sn-glycero-3-phosphoethanolamine (n-C16:0) transporter via facilitated diffusion (periplasm) (2AGPE160tipp)
   2-Acyl-sn-glycero-3-phosphoethanolamine (n-C16:0) [periplasm] -> 2-Acyl-sn-glycero-3-phosphoethanolamine (n-C16:0) [cytosol]

13. 2-Acyl-sn-glycero-3-phosphoethanolamine (n-C18:0) transporter via facilitated diffusion (periplasm) (2AGPE180tipp)
   2-Acyl-sn-glycero-3-phosphoethanolamine (n-C18:0) [periplasm] -> 2-Acyl-sn-glycero-3-phosphoethanolamine (n-C18:0) [cytosol]

14. 4 hydroxyphenylacetate transport in via proton symport periplasm (4HOXPACt2pp)
   H+ [periplasm] + 4-Hydroxyphenylacetate [periplasm] -> H+ [cytosol] + 4-Hydroxyphenylacetate [cytosol]

15. 5-Dehydro-D-gluconate transport via proton symport, reversible (periplasm) (5DGLCNt2rpp)
   5-Dehydro-D-gluconate [periplasm] + H+ [periplasm] <-> 5-Dehydro-D-gluconate [cytosol] + H+ [cytosol]
   Genes: WP_011584789.1

16. Arsenite transporter via sodium antiport (periplasm) (ASO3t4pp)
   Arsenite [cytosol] + Sodium [periplasm] -> Sodium [cytosol] + Arsenite [periplasm]
   Genes: WP_011584902.1

17. L-aspartate transport in via proton symport (periplasm) (ASPt2pp)
   L-Aspartate [periplasm] + H+ [periplasm] -> L-Aspartate [cytosol] + H+ [cytosol]
   Genes: WP_011583774.1

18. Calcium transport via ABC system (periplasm) (CA2abcpp), EC 3.6.3.8
   ATP [cytosol] + H2O [cytosol] + Calcium [periplasm] -> ADP [cytosol] + Calcium [cytosol] + H+ [cytosol] + Phosphate [cytosol]
   Genes: WP_011584801.1

19. Catechol transport via diffusion   periplasm (CATECHOLtpp)
   Catechol [periplasm] <-> Catechol [cytosol]

20. CO2 transporter via diffusion (periplasm) (CO2tpp)
   CO2 [periplasm] <-> CO2 [cytosol]
   Genes: none (spontaneous)

21. P-cresol transport out via proton antiport (periplasm) (CRESt2ipp)
   P-Cresol [cytosol] + H+ [periplasm] -> H+ [cytosol] + P-Cresol [periplasm]

22. Ethanol reversible transport via diffusion (periplasm) (ETOHtrpp)
   Ethanol [periplasm] <-> Ethanol [cytosol]
   Genes: none (spontaneous)

23. Fatty-acid--CoA ligase (isobutanoate transport via vectoral Co-A coupling) (FACOAL40It2pp)
   ATP [cytosol] + Coenzyme A [cytosol] + H+ [periplasm] + Isobutyrate [periplasm] -> AMP [cytosol] + H+ [cytosol] + Diphosphate [cytosol] + Isobutyryl-CoA [cytosol]

24. Formaldehyde transport via diffusion (periplasm) (FALDtpp)
   Formaldehyde [periplasm] <-> Formaldehyde [cytosol]
   Genes: none (spontaneous)

25. Iron (III) transport via ABC system (GTP) (periplasm) (FE3Gabcpp)
   GTP [cytosol] + H2O [cytosol] + Fe3+ [periplasm] -> Fe3+ [cytosol] + GDP [cytosol] + H+ [cytosol] + Phosphate [cytosol]
   Genes: WP_011585599.1

26. Enterochelin transport (secretion) (FEENTERtpp)
   Enterochelin [cytosol] + H+ [periplasm] -> H+ [cytosol] + Enterochelin [periplasm]

27. Sn-glycerol-3-phosphoglycerol transport via ABC system (periplasm) (G3PGabcpp)
   ATP [cytosol] + H2O [cytosol] + Glycerophosphoglycerol [periplasm] -> ADP [cytosol] + Glycerophosphoglycerol [cytosol] + H+ [cytosol] + Phosphate [cytosol]

28. D-gluconate transport via proton symport, reversible (periplasm) (GLCNt2rpp)
   D-Gluconate [periplasm] + H+ [periplasm] <-> D-Gluconate [cytosol] + H+ [cytosol]
   Genes: WP_011584789.1

29. L-glutamate transport via proton symport, reversible (periplasm) (GLUt2rpp)
   L-Glutamate [periplasm] + H+ [periplasm] <-> L-Glutamate [cytosol] + H+ [cytosol]
   Genes: WP_011583774.1

30. Glycerol-3-phosphate : phosphate antiporter (periplasm) (GLYC3Pt6pp)
   Phosphate [cytosol] + Glycerol 3-phosphate [periplasm] -> Glycerol 3-phosphate [cytosol] + Phosphate [periplasm]

31. Glycerol transport via channel (periplasm) (GLYCtpp)
   Glycerol [cytosol] <-> Glycerol [periplasm]
   Genes: none (spontaneous)

32. H2O transport via diffusion (periplasm) (H2Otpp)
   H2O [periplasm] <-> H2O [cytosol]
   Genes: none (spontaneous)

33. Hypoxanthine transport (periplasm) (HYXNtpp)
   Hypoxanthine [periplasm] <-> Hypoxanthine [cytosol]

34. L-idonate transport via proton symport, reversible (periplasm) (IDONt2rpp), EC 3.6.3
   H+ [periplasm] + L-Idonate [periplasm] <-> H+ [cytosol] + L-Idonate [cytosol]
   Genes: WP_011584789.1

35. L-isoleucine reversible transport via proton symport (periplasm) (ILEt2rpp)
   H+ [periplasm] + L-Isoleucine [periplasm] <-> H+ [cytosol] + L-Isoleucine [cytosol]

36. Na+/myo-inositol symporter (periplasm) (INOSTt4pp)
   Myo-Inositol [periplasm] + Sodium [periplasm] -> Myo-Inositol [cytosol] + Sodium [cytosol]
   Genes: WP_041932407.1

37. KDO(2)-lipid IV A transport via ABC system (periplasm) (K2L4Aabcpp)
   ATP [cytosol] + H2O [cytosol] + KDO(2)-lipid IV(A) [cytosol] -> ADP [cytosol] + H+ [cytosol] + Phosphate [cytosol] + KDO(2)-lipid IV(A) [periplasm]
   Genes: WP_011583720.1 or WP_011583910.1

38. Melibiose transport in via symport (periplasm) (MELIBt2pp)
   H+ [periplasm] + Melibiose [periplasm] -> H+ [cytosol] + Melibiose [cytosol]

39. Methanol reversible transport via diffusion (periplasm) (MEOHtrpp)
   Methanol [periplasm] <-> Methanol [cytosol]
   Genes: none (spontaneous)

40. Nitrate transport via ABC system (periplasm) (NO3abcpp), EC 3.6.3.26
   ATP [cytosol] + H2O [cytosol] + Nitrate [periplasm] -> ADP [cytosol] + H+ [cytosol] + Nitrate [cytosol] + Phosphate [cytosol]
   Genes: WP_011585349.1 and WP_011585352.1

41. Phosphatidate transport via ABC system (n-C12:0, periplasm) (PA120abcpp)
   ATP [cytosol] + H2O [cytosol] + 1,2-didodecanoyl-sn-glycerol 3-phosphate [cytosol] -> ADP [cytosol] + H+ [cytosol] + Phosphate [cytosol] + 1,2-didodecanoyl-sn-glycerol 3-phosphate [periplasm]
   Genes: WP_011583720.1 or WP_011583910.1

42. Phosphatidate transport via ABC system (n-C14:0, periplasm) (PA140abcpp)
   ATP [cytosol] + H2O [cytosol] + 1,2-ditetradecanoyl-sn-glycerol 3-phosphate [cytosol] -> ADP [cytosol] + H+ [cytosol] + Phosphate [cytosol] + 1,2-ditetradecanoyl-sn-glycerol 3-phosphate [periplasm]
   Genes: WP_011583720.1 or WP_011583910.1

43. Phosphatidate transport via ABC system (n-C14:1, periplasm) (PA141abcpp)
   ATP [cytosol] + H2O [cytosol] + 1,2-ditetradec-7-enoyl-sn-glycerol 3-phosphate [cytosol] -> ADP [cytosol] + H+ [cytosol] + Phosphate [cytosol] + 1,2-ditetradec-7-enoyl-sn-glycerol 3-phosphate [periplasm]
   Genes: WP_011583720.1 or WP_011583910.1

44. Phosphatidate transport via ABC system (n-C16:0, periplasm) (PA160abcpp)
   ATP [cytosol] + H2O [cytosol] + 1,2-dihexadecanoyl-sn-glycerol 3-phosphate [cytosol] -> ADP [cytosol] + H+ [cytosol] + Phosphate [cytosol] + 1,2-dihexadecanoyl-sn-glycerol 3-phosphate [periplasm]
   Genes: WP_011583720.1 or WP_011583910.1

45. Phosphatidate transport via ABC system (n-C16:1, periplasm) (PA161abcpp)
   ATP [cytosol] + H2O [cytosol] + 1,2-dihexadec-9-enoyl-sn-glycerol 3-phosphate [cytosol] -> ADP [cytosol] + H+ [cytosol] + Phosphate [cytosol] + 1,2-dihexadec-9-enoyl-sn-glycerol 3-phosphate [periplasm]
   Genes: WP_011583720.1 or WP_011583910.1

46. Phosphatidate transport via ABC system (n-C18:0, periplasm) (PA180abcpp)
   ATP [cytosol] + H2O [cytosol] + 1,2-dioctadecanoyl-sn-glycerol 3-phosphate [cytosol] -> ADP [cytosol] + H+ [cytosol] + Phosphate [cytosol] + 1,2-dioctadecanoyl-sn-glycerol 3-phosphate [periplasm]
   Genes: WP_011583720.1 or WP_011583910.1

47. Phosphatidate transport via ABC system (n-C18:1, periplasm) (PA181abcpp)
   ATP [cytosol] + H2O [cytosol] + 1,2-dioctadec-11-enoyl-sn-glycerol 3-phosphate [cytosol] -> ADP [cytosol] + H+ [cytosol] + Phosphate [cytosol] + 1,2-dioctadec-11-enoyl-sn-glycerol 3-phosphate [periplasm]
   Genes: WP_011583720.1 or WP_011583910.1

48. Phenylacetic acid transport via sodium symport MSF (PACt3)
   Sodium [periplasm] + Phenylacetic acid [periplasm] <-> Sodium [cytosol] + Phenylacetic acid [cytosol]

49. Phosphatidylethanolamine transport via ABC system (n-C12:0, periplasm) (PE120abcpp)
   ATP [cytosol] + H2O [cytosol] + Phosphatidylethanolamine (didodecanoyl, n-C12:0) [cytosol] -> ADP [cytosol] + H+ [cytosol] + Phosphate [cytosol] + Phosphatidylethanolamine (didodecanoyl, n-C12:0) [periplasm]
   Genes: WP_011583720.1 or WP_011583910.1

50. Phosphatidylethanolamine transport via ABC system (n-C14:0, periplasm) (PE140abcpp)
   ATP [cytosol] + H2O [cytosol] + Phosphatidylethanolamine (ditetradecanoyl, n-C14:0) [cytosol] -> ADP [cytosol] + H+ [cytosol] + Phosphate [cytosol] + Phosphatidylethanolamine (ditetradecanoyl, n-C14:0) [periplasm]
   Genes: WP_011583720.1 or WP_011583910.1

51. Phosphatidylethanolamine transport via ABC system (n-C14:1, periplasm) (PE141abcpp)
   ATP [cytosol] + H2O [cytosol] + Phosphatidylethanolamine (ditetradec-7-enoyl, n-C14:1) [cytosol] -> ADP [cytosol] + H+ [cytosol] + Phosphate [cytosol] + Phosphatidylethanolamine (ditetradec-7-enoyl, n-C14:1) [periplasm]
   Genes: WP_011583720.1 or WP_011583910.1

52. Phosphatidylethanolamine transport via ABC system (n-C16:0, periplasm) (PE160abcpp)
   ATP [cytosol] + H2O [cytosol] + Phosphatidylethanolamine (dihexadecanoyl, n-C16:0) [cytosol] -> ADP [cytosol] + H+ [cytosol] + Phosphate [cytosol] + Phosphatidylethanolamine (dihexadecanoyl, n-C16:0) [periplasm]
   Genes: WP_011583720.1 or WP_011583910.1

53. Phosphatidylethanolamine transport via ABC system (n-C16:1, periplasm) (PE161abcpp)
   ATP [cytosol] + H2O [cytosol] + Phosphatidylethanolamine (dihexadec-9enoyl, n-C16:1) [cytosol] -> ADP [cytosol] + H+ [cytosol] + Phosphate [cytosol] + Phosphatidylethanolamine (dihexadec-9enoyl, n-C16:1) [periplasm]
   Genes: WP_011583720.1 or WP_011583910.1

54. Phosphatidylethanolamine transport via ABC system (n-C18:0, periplasm) (PE180abcpp)
   ATP [cytosol] + H2O [cytosol] + Phosphatidylethanolamine (dioctadecanoyl, n-C18:0) [cytosol] -> ADP [cytosol] + H+ [cytosol] + Phosphate [cytosol] + Phosphatidylethanolamine (dioctadecanoyl, n-C18:0) [periplasm]
   Genes: WP_011583720.1 or WP_011583910.1

55. Phosphatidylethanolamine transport via ABC system (n-C18:1, periplasm) (PE181abcpp)
   ATP [cytosol] + H2O [cytosol] + Phosphatidylethanolamine (dioctadec-11-enoyl, n-C18:1) [cytosol] -> ADP [cytosol] + H+ [cytosol] + Phosphate [cytosol] + Phosphatidylethanolamine (dioctadec-11-enoyl, n-C18:1) [periplasm]
   Genes: WP_011583720.1 or WP_011583910.1

56. Phosphatidylglycerol transport via ABC system (n-C12:0, periplasm) (PG120abcpp)
   ATP [cytosol] + H2O [cytosol] + Phosphatidylglycerol (didodecanoyl, n-C12:0) [cytosol] -> ADP [cytosol] + H+ [cytosol] + Phosphate [cytosol] + Phosphatidylglycerol (didodecanoyl, n-C12:0) [periplasm]
   Genes: WP_011583720.1 or WP_011583910.1

57. Phosphatidylglycerol transport via ABC system (n-C14:0, periplasm) (PG140abcpp)
   ATP [cytosol] + H2O [cytosol] + Phosphatidylglycerol (ditetradecanoyl, n-C14:0) [cytosol] -> ADP [cytosol] + H+ [cytosol] + Phosphate [cytosol] + Phosphatidylglycerol (ditetradecanoyl, n-C14:0) [periplasm]
   Genes: WP_011583720.1 or WP_011583910.1

58. Phosphatidylglycerol transport via ABC system (n-C14:1, periplasm) (PG141abcpp)
   ATP [cytosol] + H2O [cytosol] + Phosphatidylglycerol (ditetradec-7-enoyl, n-C14:1) [cytosol] -> ADP [cytosol] + H+ [cytosol] + Phosphate [cytosol] + Phosphatidylglycerol (ditetradec-7-enoyl, n-C14:1) [periplasm]
   Genes: WP_011583720.1 or WP_011583910.1

59. Phosphatidylglycerol transport via ABC system (n-C16:0, periplasm) (PG160abcpp)
   ATP [cytosol] + H2O [cytosol] + Phosphatidylglycerol (dihexadecanoyl, n-C16:0) [cytosol] -> ADP [cytosol] + H+ [cytosol] + Phosphate [cytosol] + Phosphatidylglycerol (dihexadecanoyl, n-C16:0) [periplasm]
   Genes: WP_011583720.1 or WP_011583910.1

60. Phosphatidylglycerol transport via ABC system (n-C16:1, periplasm) (PG161abcpp)
   ATP [cytosol] + H2O [cytosol] + Phosphatidylglycerol (dihexadec-9-enoyl, n-C16:1) [cytosol] -> ADP [cytosol] + H+ [cytosol] + Phosphate [cytosol] + Phosphatidylglycerol (dihexadec-9-enoyl, n-C16:1) [periplasm]
   Genes: WP_011583720.1 or WP_011583910.1

61. Phosphatidylglycerol transport via ABC system (n-C18:0, periplasm) (PG180abcpp)
   ATP [cytosol] + H2O [cytosol] + Phosphatidylglycerol (dioctadecanoyl, n-C18:0) [cytosol] -> ADP [cytosol] + H+ [cytosol] + Phosphate [cytosol] + Phosphatidylglycerol (dioctadecanoyl, n-C18:0) [periplasm]
   Genes: WP_011583720.1 or WP_011583910.1

62. Phosphatidylglycerol transport via ABC system (n-C18:1, periplasm) (PG181abcpp)
   ATP [cytosol] + H2O [cytosol] + Phosphatidylglycerol (dioctadec-11-enoyl, n-C18:1) [cytosol] -> ADP [cytosol] + H+ [cytosol] + Phosphate [cytosol] + Phosphatidylglycerol (dioctadec-11-enoyl, n-C18:1) [periplasm]
   Genes: WP_011583720.1 or WP_011583910.1

63. Phosphatidylglycerophosphate transport via ABC system (n-C12:0, periplasm) (PGP120abcpp)
   ATP [cytosol] + H2O [cytosol] + Phosphatidylglycerophosphate (didodecanoyl, n-C12:0) [cytosol] -> ADP [cytosol] + H+ [cytosol] + Phosphate [cytosol] + Phosphatidylglycerophosphate (didodecanoyl, n-C12:0) [periplasm]
   Genes: WP_011583720.1 or WP_011583910.1

64. Phosphatidylglycerophosphate transport via ABC system (n-C14:0, periplasm) (PGP140abcpp)
   ATP [cytosol] + H2O [cytosol] + Phosphatidylglycerophosphate (ditetradecanoyl, n-C14:0) [cytosol] -> ADP [cytosol] + H+ [cytosol] + Phosphate [cytosol] + Phosphatidylglycerophosphate (ditetradecanoyl, n-C14:0) [periplasm]
   Genes: WP_011583720.1 or WP_011583910.1

65. Phosphatidylglycerophosphate transport via ABC system (n-C14:1, periplasm) (PGP141abcpp)
   ATP [cytosol] + H2O [cytosol] + Phosphatidylglycerophosphate (ditetradec-7-enoyl, n-C14:1) [cytosol] -> ADP [cytosol] + H+ [cytosol] + Phosphate [cytosol] + Phosphatidylglycerophosphate (ditetradec-7-enoyl, n-C14:1) [periplasm]
   Genes: WP_011583720.1 or WP_011583910.1

66. Na+/Propionate symporter (periplasm) (PPAt4pp)
   Sodium [periplasm] + Propionate (n-C3:0) [periplasm] -> Sodium [cytosol] + Propionate (n-C3:0) [cytosol]

67. D Tartrate facilitated transport periplasm (TARTRDtpp)
   D-tartrate [periplasm] <-> D-tartrate [cytosol]

68. L-valine reversible transport via proton symport (periplasm) (VALt2rpp)
   H+ [periplasm] + L-Valine [periplasm] <-> H+ [cytosol] + L-Valine [cytosol]

69. Arsenate reversible transport via symport (periplasm) (ASO4rt2rpp)
   H+ [periplasm] + Arsenate [periplasm] <-> Arsenate [cytosol] + H+ [cytosol]

70. Arsenate transporter via sodium antiport (periplasm) (ASO4t4pp)
   Arsenate [cytosol] + Sodium [periplasm] -> Sodium [cytosol] + Arsenate [periplasm]
   Genes: WP_011584902.1

71. Cadmium (Cd+2) transport out via proton antiport (periplasm) (CD2t4pp)
   Cadmium [cytosol] + H+ [periplasm] + Potassium [periplasm] -> H+ [cytosol] + Potassium [cytosol] + Cadmium [periplasm]
   Genes: WP_011584231.1 and WP_011584898.1 and WP_041932566.1 and WP_049755447.1

72. Ammonium transport out via K+ antiport (periplasm) (NH4t4pp)
   Potassium [cytosol] + Ammonium [periplasm] -> Ammonium [cytosol] + Potassium [periplasm]
   Genes: WP_085961698.1

73. Cobalt transport out via proton antiporter (periplasm) (COBALTt4pp)
   Co2+ [cytosol] + H+ [periplasm] + Potassium [periplasm] -> H+ [cytosol] + Potassium [cytosol] + Co2+ [periplasm]
   Genes: WP_011584231.1 and WP_011584898.1 and WP_041932566.1 and WP_049755447.1

74. Iron(II) transport out via antiport (periplasm) (FE2t4pp)
   Fe2+ [cytosol] + H+ [periplasm] + Potassium [periplasm] -> H+ [cytosol] + Potassium [cytosol] + Fe2+ [periplasm]
   Genes: WP_011584231.1 and WP_011584898.1 and WP_041932566.1 and WP_049755447.1

75. Iron (II) transport via ABC system (GTP) (periplasm) (FE2Gabcpp)
   GTP [cytosol] + H2O [cytosol] + Fe2+ [periplasm] -> Fe2+ [cytosol] + GDP [cytosol] + H+ [cytosol] + Phosphate [cytosol]
   Genes: WP_011585599.1

76. Nickel transport out via antiport (periplasm) (NI2t4pp)
   Nickel [cytosol] + H+ [periplasm] + Potassium [periplasm] -> H+ [cytosol] + Potassium [cytosol] + Nickel [periplasm]
   Genes: WP_011584231.1 and WP_011584898.1 and WP_041932566.1 and WP_049755447.1

77. Zinc transport out via antiport (periplasm) (ZN2t4pp)
   Zinc [cytosol] + H+ [periplasm] + Potassium [periplasm] -> H+ [cytosol] + Potassium [cytosol] + Zinc [periplasm]
   Genes: WP_011584231.1 and WP_011584898.1 and WP_041932566.1 and WP_049755447.1

78. D-arabinose transport via proton symport (periplasm) (DARBt2rpp)
   H+ [periplasm] + D Arabinose [periplasm] -> H+ [cytosol] + D Arabinose [cytosol]

79. D-arabinose transport via proton antiport (periplasm) (DARBt3ipp)
   H+ [periplasm] + D Arabinose [cytosol] -> H+ [cytosol] + D Arabinose [periplasm]

80. Indole transport via proton symport, irreversible (periplasm) (INDOLEt2pp)
   H+ [cytosol] + Indole [cytosol] -> H+ [periplasm] + Indole [periplasm]
   Genes: WP_011583940.1 or WP_011584336.1 or (WP_011584335.1 and WP_011584336.1) or (WP_011584335.1 and WP_011584336.1 and WP_011586165.1)

81. Indole transport via proton symport, reversible (periplasm) (INDOLEt2rpp)
   H+ [periplasm] + Indole [periplasm] <-> H+ [cytosol] + Indole [cytosol]

Genes: WP_011584789.1, WP_011584902.1, WP_011583774.1, WP_011584801.1, WP_011584231.1, WP_011584898.1, WP_041932566.1, WP_049755447.1, WP_011585599.1, WP_011583940.1, WP_011584336.1, WP_011584335.1, WP_011586165.1, WP_041932407.1, WP_011583720.1, WP_011583910.1, WP_085961698.1, WP_011585349.1, WP_011585352.1